A KEGG organism pathway
Organism: Methanobacterium congolense (Prokaryotes > Archaea > Methanobacteriota > Methanobacterium)
Projected from a reference pathway through KEGG orthologs, so not all of it need apply to this organism.

## Reactions
D-Ribose 5-phosphate + D-Glyceraldehyde 3-phosphate + L-Glutamine => Pyridoxal phosphate. D-Ribose 5-phosphate + D-Glyceraldehyde 3-phosphate + L-Glutamine <=> Pyridoxal phosphate + L-Glutamate + 3 H2O + Orthophosphate (R10089, EC 4.3.3.6). Catalysed by pyridoxal 5'-phosphate synthase pdxS subunit: pdxS_1 (MCBB_1022), pdxS_3 (MCBB_1662); pyridoxal 5'-phosphate synthase pdxT subunit: pdxT (MCBB_1649).
O-Phospho-4-hydroxy-L-threonine => 4-Hydroxy-L-threonine. O-Phospho-4-hydroxy-L-threonine + H2O <=> 4-Hydroxy-L-threonine + Orthophosphate (R05086, EC 4.2.3.1). Catalysed by threonine synthase: thrC (MCBB_1612).

Name of this pathway: Vitamin B6 metabolism - Methanobacterium congolense
KEGG pathway mcub00750
Class: Metabolism > Metabolism of cofactors and vitamins

## Modules complete in this genome
Pyridoxal phosphate biosynthesis, R5P + glyceraldehyde-3P + glutamine => pyridoxal-P (M00916)
